1,4-dihydroxy-2-naphthoate biosynthesis in Leptolyngbya boryana NIES-2135

Class: Quinol/quinone metabolism. Proteins placed by automatic annotation (unreviewed entries).

Sub-pathway: 1,4-dihydroxy-2-naphthoate from chorismate
Step 2 of 7: 2-succinyl-5-enolpyruvyl-6-hydroxy-3-cyclohexene-1-carboxylic-acid synthase (EC 2.2.1.9). Genes: menD (NIES2135_10280, A0A1Z4JBT0)
  isochorismate + 2-oxoglutarate + H(+) = 5-enolpyruvoyl-6-hydroxy-2-succinyl-cyclohex-3-ene-1-carboxylate + CO2 [RHEA:25593]
Step 3 of 7: 2-succinyl-6-hydroxy-2,4-cyclohexadiene-1-carboxylate synthase (EC 4.2.99.20). Genes: menH (NIES2135_16910, A0A1Z4JDZ3)
  5-enolpyruvoyl-6-hydroxy-2-succinyl-cyclohex-3-ene-1-carboxylate = (1R,6R)-6-hydroxy-2-succinyl-cyclohexa-2,4-diene-1-carboxylate + pyruvate [RHEA:25597]
Step 4 of 7: o-succinylbenzoate synthase (EC 4.2.1.113). Genes: menC (NIES2135_17520, A0A1Z4JDU4)
  (1R,6R)-6-hydroxy-2-succinyl-cyclohexa-2,4-diene-1-carboxylate = 2-succinylbenzoate + H2O [RHEA:10196]
Step 6 of 7: 1,4-dihydroxy-2-naphthoyl-CoA synthase (EC 4.1.3.36). Genes: menB (NIES2135_10270, A0A1Z4JBV3)
  2-succinylbenzoyl-CoA + H(+) = 1,4-dihydroxy-2-naphthoyl-CoA + H2O [RHEA:26562]
Step 7 of 7: 1,4-dihydroxy-2-naphthoyl-CoA hydrolase (EC 3.1.2.28). Genes: NIES2135_56390 (A0A1Z4JPQ7)
  1,4-dihydroxy-2-naphthoyl-CoA + H2O = 1,4-dihydroxy-2-naphthoate + CoA + H(+) [RHEA:26309]
